MapMan bin: Coenzyme metabolism > iron-sulfur cluster assembly machinery > cytosolic CIA system > assembly phase > electron donor complex
Species: Avicennia marina
Database: MapMan bin assignment (PLAZA 5.0)
Identifier: 7.11.3.1.1
Parent bin: Coenzyme metabolism > iron-sulfur cluster assembly machinery > cytosolic CIA system > assembly phase
Child terms with annotated genes: Coenzyme metabolism > iron-sulfur cluster assembly machinery > cytosolic CIA system > assembly phase > electron donor complex > component DRE2 (1); Coenzyme metabolism > iron-sulfur cluster assembly machinery > cytosolic CIA system > assembly phase > electron donor complex > component TAH18 (1)

Coenzyme metabolism > iron-sulfur cluster assembly machinery > cytosolic CIA system > assembly phase > electron donor complex > component DRE2 (1):
- MSTRG.1768

Coenzyme metabolism > iron-sulfur cluster assembly machinery > cytosolic CIA system > assembly phase > electron donor complex > component TAH18 (1):
- MSTRG.15289
